One subsystem of ecModel_batch (Yeast-Species-GEMs, ec_Lachancea_thermotolerans_GEM), a genome-scale metabolic model of Lachancea thermotolerans: 34 reactions and 21 genes.

1. aldehyde dehydrogenase (acetylaldehyde, NAD), EC 1.2.1.5
   acetaldehyde + H2O + NAD => acetate + 2 H+ + NADH  (mitochondrion)
   Genes: ALD4 [YOR374W]

2. aldehyde dehydrogenase (acetylaldehyde, NADP), EC 1.2.1.5
   acetaldehyde + H2O + NADP(+) => acetate + 2 H+ + NADPH  (mitochondrion)
   Genes: ALD5 [C5DFX3_LACTC] or ALD4 [YOR374W]

3. aldehyde dehydrogenase (indole-3-acetaldehyde, NAD), EC 1.2.1.5
   H2O + indol-3-ylacetaldehyde + NAD => 2 H+ + indole-3-acetate + NADH  (mitochondrion)
   Genes: ALD4 [YOR374W]

4. aldehyde dehydrogenase (indole-3-acetaldehyde, NADP), EC 1.2.1.5
   H2O + indol-3-ylacetaldehyde + NADP(+) => 2 H+ + indole-3-acetate + NADPH  (mitochondrion)
   Genes: ALD5 [C5DFX3_LACTC] or ALD4 [YOR374W]

5. Aminobutyraldehyde dehydrogenase, EC 1.2.1.5
   4-aminobutanal + H2O + NAD => gamma-aminobutyrate + 2 H+ + NADH  (mitochondrion)
   Genes: ALD4 [YOR374W]

6. L-tryptophan:oxygen 2,3-oxidoreductase (decyclizing), EC 1.13.11.52
   L-tryptophan + oxygen => N-formyl-L-kynurenine  (cytoplasm)
   Genes: BNA2 [C5DE11_LACTC]

7. N-formyl-L-kynurenine amidohydrolase, EC 3.5.1.9
   H2O + N-formyl-L-kynurenine => formate + H+ + L-kynurenine  (cytoplasm)
   Genes: BNA7 [C5DLV9_LACTC]

8. kynurenine aminotransferase, EC 2.6.1.7
   L-kynurenine + pyruvate => L-alanine + kynurenic acid  (cytoplasm)
   Genes: BNA3 [C5E361_LACTC]

9. kynurenine aminotransferase (reversible), EC 2.6.1.7
   L-alanine + kynurenic acid => L-kynurenine + pyruvate  (cytoplasm)
   Genes: BNA3 [C5E361_LACTC]

10. kynureninase (No1)
   H2O + L-kynurenine + 0.0012077 prot_C5DKW4 => anthranilate + H+ + L-alanine  (cytoplasm)
   Genes: BNA5 [C5DKW4_LACTC]

11. kynurenine 3-monooxygenase (No1)
   H+ + L-kynurenine + NADPH + oxygen + 0.00013684 prot_C5DE27 => 3-hydroxy-L-kynurenine + H2O + NADP(+)  (cytoplasm)
   Genes: BNA4 [C5DE27_LACTC]

12. 3-hydroxy-L-kynurenine hydrolase (No1)
   3-hydroxy-L-kynurenine + H2O + 7.9365e-05 prot_C5DKW4 => 3-hydroxyanthranilate + L-alanine  (cytoplasm)
   Genes: BNA5 [C5DKW4_LACTC]

13. aldehyde dehydrogenase (acetaldehyde, NADP), EC 1.2.1.4
   acetaldehyde + H2O + NADP(+) => acetate + 2 H+ + NADPH  (cytoplasm)
   Genes: ALD6 [YPL061W]

14. aldehyde dehydrogenase (indole-3-acetaldehyde, NADP), EC 1.2.1.4
   H2O + indol-3-ylacetaldehyde + NADP(+) => 2 H+ + indole-3-acetate + NADPH  (cytoplasm)
   Genes: ALD6 [YPL061W]

15. N-formyltyrosine oxidase, EC 1.14.14.-
   H+ + 2 N-formyl-L-tyrosine + NADPH => N,N'-diformyldityrosine + NADP(+)  (cytoplasm)
   Genes: DIT2 [C5DLR6_LACTC] and DIT1 [C5DLR7_LACTC]

16. phytoceramidase, EC 1.14.14.-
   cerotic acid + phytosphingosine => ceramide-2 (C26)  (endoplasmic reticulum)
   Genes: DIT2 [C5DLR6_LACTC]

17. catalase (No1)
   2 hydrogen peroxide + 3.268e-10 prot_C5DLD8 => 2 H2O + oxygen  (cytoplasm)
   Genes: CTT1 [C5DLD8_LACTC]

18. catalase (No1)
   2 hydrogen peroxide [peroxisome] + 1.2346e-07 prot_C5DID4 [cytoplasm] => 2 H2O [peroxisome] + oxygen [peroxisome]
   Genes: CTA1 [C5DID4_LACTC]

19. 2-aminoadipate transaminase, EC 2.6.1.39, 2.6.1.57, 2.6.1.7
   2-oxoadipic acid + L-glutamate => 2-oxoglutarate + L-2-aminoadipate  (cytoplasm)
   Genes: YER152C [C5DNT2_LACTC] or ARO8 [C5DLN0_LACTC] or BNA3 [C5E361_LACTC]

20. phenylalanine transaminase, EC 2.6.1.39, 2.6.1.57
   2-oxoglutarate + L-phenylalanine => keto-phenylpyruvate + L-glutamate  (cytoplasm)
   Genes: ARO8 [C5DLN0_LACTC]

21. phenylalanine transaminase (reversible), EC 2.6.1.39, 2.6.1.57
   keto-phenylpyruvate + L-glutamate => 2-oxoglutarate + L-phenylalanine  (cytoplasm)
   Genes: ARO8 [C5DLN0_LACTC]

22. tryptophan transaminase, EC 2.6.1.39, 2.6.1.57
   2-oxoglutarate + L-tryptophan => indole-3-pyruvate + L-glutamate  (cytoplasm)
   Genes: ARO8 [C5DLN0_LACTC]

23. tyrosine transaminase, EC 2.6.1.39, 2.6.1.57
   3-(4-hydroxyphenyl)pyruvate + L-glutamate => 2-oxoglutarate + L-tyrosine  (cytoplasm)
   Genes: ARO8 [C5DLN0_LACTC]

24. 2-aminoadipate transaminase (reversible), EC 2.6.1.39, 2.6.1.57, 2.6.1.7
   2-oxoglutarate + L-2-aminoadipate => 2-oxoadipic acid + L-glutamate  (cytoplasm)
   Genes: YER152C [C5DNT2_LACTC] or ARO8 [C5DLN0_LACTC] or BNA3 [C5E361_LACTC]

25. tyrosine transaminase (reversible), EC 2.6.1.39, 2.6.1.57
   2-oxoglutarate + L-tyrosine => 3-(4-hydroxyphenyl)pyruvate + L-glutamate  (cytoplasm)
   Genes: ARO8 [C5DLN0_LACTC]

26. acetyl-CoA C-acetyltransferase, EC 2.3.1.9
   2 acetyl-CoA => acetoacetyl-CoA + CoA  (cytoplasm)
   Genes: ERG10 [C5DIB4_LACTC]

27. acetyl-CoA C-acetyltransferase (reversible), EC 2.3.1.9
   acetoacetyl-CoA + CoA => 2 acetyl-CoA  (cytoplasm)
   Genes: ERG10 [C5DIB4_LACTC]

28. acetyl-CoA C-acetyltransferase, EC 2.3.1.9
   2 acetyl-CoA => acetoacetyl-CoA + CoA  (mitochondrion)
   Genes: ERG10 [C5DIB4_LACTC]

29. acetyl-CoA C-acetyltransferase (reversible), EC 2.3.1.9
   acetoacetyl-CoA + CoA => 2 acetyl-CoA  (mitochondrion)
   Genes: ERG10 [C5DIB4_LACTC]

30. glycine-cleavage complex (lipoamide) (arm)
   dihydrolipoamide + NAD => pmet_r_0505  (mitochondrion)
   Genes: (GCV3 [C5DFY8_LACTC] and GCV1 [C5DEC3_LACTC] and LPD1 [C5DBI9_LACTC] and GCV2 [C5E278_LACTC]) or (KGD2 [C5DMW4_LACTC] and LPD1 [C5DBI9_LACTC] and KGD1 [C5DMI7_LACTC])

31. glycine-cleavage complex (lipoamide) (No1)
   3.0899e-07 prot_C5DBI9 [cytoplasm] + 3.0899e-07 prot_C5DEC3 [cytoplasm] + 3.0899e-07 prot_C5DFY8 [cytoplasm] + 3.0899e-07 prot_C5E278 [cytoplasm] + pmet_r_0505 [mitochondrion] => H+ [mitochondrion] + lipoamide [mitochondrion] + NADH [mitochondrion]
   Genes: GCV3 [C5DFY8_LACTC] and GCV1 [C5DEC3_LACTC] and LPD1 [C5DBI9_LACTC] and GCV2 [C5E278_LACTC]

32. oxoglutarate dehydrogenase (lipoamide) (No1)
   2-oxoglutarate [mitochondrion] + H+ [mitochondrion] + lipoamide [mitochondrion] + 4.2801e-07 prot_C5DBI9 [cytoplasm] + 4.2801e-07 prot_C5DMI7 [cytoplasm] + 4.2801e-07 prot_C5DMW4 [cytoplasm] => CO2 [mitochondrion] + S(8)-succinyldihydrolipoamide [mitochondrion]
   Genes: KGD2 [C5DMW4_LACTC] and LPD1 [C5DBI9_LACTC] and KGD1 [C5DMI7_LACTC]

33. oxoglutarate dehydrogenase (dihydrolipoamide S-succinyltransferase) (No1)
   CoA [mitochondrion] + S(8)-succinyldihydrolipoamide [mitochondrion] + 3.0899e-07 prot_C5DBI9 [cytoplasm] + 3.0899e-07 prot_C5DMI7 [cytoplasm] + 3.0899e-07 prot_C5DMW4 [cytoplasm] => dihydrolipoamide [mitochondrion] + succinyl-CoA [mitochondrion]
   Genes: KGD2 [C5DMW4_LACTC] and LPD1 [C5DBI9_LACTC] and KGD1 [C5DMI7_LACTC]

34. glycine-cleavage complex (lipoamide) (No2)
   3.0899e-07 prot_C5DBI9 [cytoplasm] + pmet_r_0505 [mitochondrion] + 3.0899e-07 prot_C5DMI7 [cytoplasm] + 3.0899e-07 prot_C5DMW4 [cytoplasm] => H+ [mitochondrion] + lipoamide [mitochondrion] + NADH [mitochondrion]
   Genes: KGD2 [C5DMW4_LACTC] and LPD1 [C5DBI9_LACTC] and KGD1 [C5DMI7_LACTC]

Subsystem: Tryptophan metabolism